Organism: Chlamydomonas reinhardtii
Source: MapMan bin assignment (MapMan 3, JGI v5.5)

Auxin (1):
CHLRE_01g002350v5

MapMan bin: protein > degradation > ubiquitin > E1;hormone metabolism
Parent bin: protein > degradation > ubiquitin
Child terms with annotated genes: protein > degradation > ubiquitin > E1;hormone metabolism > auxin (1)
